EMBL GEMs Salinispira pacifica L21 RPul D2: Amino acids and related molecules
Organism: Salinispira pacifica L21 RPul D2
11 reactions and 8 genes.
The model file names no subsystems; reactions are grouped by the subsystem or pathway that their identifiers have in BiGG, VMH, KEGG or MetaCyc, so a group may be only a fragment of its pathway.

1. Imidazole glycerol 3 phosphate synthase (IG3PS_1), EC 2.4.2.-, 4.1.3.-, 4.3.2.
   L-Glutamine + 5-[(5-phospho-1-deoxyribulos-1-ylamino)methylideneamino]-1-(5-phosphoribosyl)imidazole-4-carboxamide => 5-Amino-1-(5-Phospho-D-ribosyl)imidazole-4-carboxamide + D-erythro-1-(Imidazol-4-yl)glycerol 3-phosphate + L-Glutamate + 2 H+  (cytosol)
   Genes: WP_024267157.1

2. Imidazoleglycerol phosphate dehydratase (IGPDH_1), EC 4.2.1.19
   D-erythro-1-(Imidazol-4-yl)glycerol 3-phosphate + H+ => H2O + 3-(Imidazol-4-yl)-2-oxopropyl phosphate  (cytosol)
   Genes: WP_024267386.1

3. Histidinol phosphate transaminase (HSTPTr), EC 2.6.1.9
   L-Glutamate + 3-(Imidazol-4-yl)-2-oxopropyl phosphate => 2-Oxoglutarate + H+ + L-Histidinol phosphate  (cytosol)
   Genes: WP_024268008.1

4. Ornithine transacetylase (ORNTAC_1), EC 2.3.1.35
   N2-Acetyl-L-ornithine + L-Glutamate <=> N-Acetyl-L-glutamate + L Ornithine  (cytosol)
   Genes: WP_053335708.1

5. Phosphoribosyl AMP cyclohydrolase (PRAMPC_1), EC 3.5.4.19
   H+ + H2O + 1-(5-Phosphoribosyl)-AMP => 1-(5-Phosphoribosyl)-5-[(5-phosphoribosylamino)methylideneamino]imidazole-4-carboxamide  (cytosol)
   Genes: WP_024268616.1

6. O succinylhomoserine lyase  methanethiol (SHSL3), EC 4.2.99.9
   O-Succinyl-L-homoserine + Methanethiol => H+ + L-Methionine + Succinate  (cytosol)
   Genes: WP_024266838.1

7. L methionine R oxide  H2O2 (METSR_R2)
   Hydrogen peroxide + L-Methionine => H2O + L methionine R oxide  (cytosol)
   Genes: WP_081719686.1

8. L methionine R oxide reductase  trdrd (METSR_R1)
   Reduced thioredoxin + L methionine R oxide => H2O + L-Methionine + Oxidized thioredoxin  (cytosol)
   Genes: WP_081719686.1

9. L methionine S oxide reductase  H2O2 (METSR_S2)
   Hydrogen peroxide + L-Methionine => H2O + L Methionine S oxide  (cytosol)
   Genes: WP_053335762.1

10. L methionine S oxide reductase  trdrd (METSR_S1), EC 1.8.4.13, 1.8.4.14
   Reduced thioredoxin + L Methionine S oxide => H2O + L-Methionine + Oxidized thioredoxin  (cytosol)
   Genes: WP_053335762.1

11. Tryptophanase  L cysteine (TRPAS1), EC 4.4.1.1, 4.4.1.28, 4.4.1.8
   L-Cysteine + H2O => H+ + Hydrogen sulfide + Ammonium + Pyruvate  (cytosol)
   Genes: WP_024266838.1